A KEGG organism pathway
Organism: Trichoderma asperellum (Eukaryotes > Fungi > Ascomycetes > Sordariomycetes)
Genes are placed on KEGG's reference pathway by orthology. The organism may not use every step.

Reaction sequence 1 (genes listed for only part of it)
Step 1: GTP => Formamidopyrimidine nucleoside triphosphate. GTP + H2O <=> Formamidopyrimidine nucleoside triphosphate (R00428, EC 3.5.4.16). Catalysed by GTP cyclohydrolase IA: GCH1_1 (36608054), GCH1_2 (36614975).
Step 2: Formamidopyrimidine nucleoside triphosphate => 2,5-Diaminopyrimidine nucleoside triphosphate. Formamidopyrimidine nucleoside triphosphate + H2O <=> 2,5-Diaminopyrimidine nucleoside triphosphate + Formate (R05046, EC 3.5.4.16). Catalysed by GTP cyclohydrolase IA: GCH1_1, GCH1_2.
Step 3: 2,5-Diaminopyrimidine nucleoside triphosphate <=> 2,5-Diamino-6-(5'-triphosphoryl-3',4'-trihydroxy-2'-oxopentyl)-amino-4-oxopyrimidine (R05048, EC 3.5.4.16). Catalysed by GTP cyclohydrolase IA: GCH1_1, GCH1_2.
Step 4: 2,5-Diamino-6-(5'-triphosphoryl-3',4'-trihydroxy-2'-oxopentyl)-amino-4-oxopyrimidine => 7,8-Dihydroneopterin 3'-triphosphate. 7,8-Dihydroneopterin 3'-triphosphate + H2O <=> 2,5-Diamino-6-(5'-triphosphoryl-3',4'-trihydroxy-2'-oxopentyl)-amino-4-oxopyrimidine (R04639, EC 3.5.4.16). Catalysed by GTP cyclohydrolase IA: GCH1_1, GCH1_2.
Step 5: 7,8-Dihydroneopterin 3'-triphosphate => Dihydroneopterin phosphate. Reaction R04638. No gene is listed for this step.
Step 6: Dihydroneopterin phosphate => 7,8-Dihydroneopterin. Reaction R04621. No gene is listed for this step.
- Alternative to steps 5-6: 7,8-Dihydroneopterin 3'-triphosphate => 7,8-Dihydroneopterin. 7,8-Dihydroneopterin 3'-triphosphate + 3 H2O <=> 7,8-Dihydroneopterin + 3 Orthophosphate (R04620, EC 3.1.3.1). Catalysed by alkaline phosphatase: TrAFT101_011623 (36618456); alkaline phosphatase D: TrAFT101_008757 (36612029).
Step 7: 7,8-Dihydroneopterin => 6-(Hydroxymethyl)-7,8-dihydropterin. Reaction R03504. No gene is listed for this step.
Step 8: 6-(Hydroxymethyl)-7,8-dihydropterin => 6-Hydroxymethyl-7,8-dihydropterin diphosphate. ATP + 6-(Hydroxymethyl)-7,8-dihydropterin <=> AMP + 6-Hydroxymethyl-7,8-dihydropterin diphosphate (R03503, EC 2.7.6.3). Catalysed by 2-amino-4-hydroxy-6-hydroxymethyldihydropteridine diphosphokinase / dihydropteroate synthase: TrAFT101_000940 (36617748).
Step 9: From the product of step 7: 6-(Hydroxymethyl)-7,8-dihydropterin => Dihydropteroate. 6-(Hydroxymethyl)-7,8-dihydropterin + 4-Aminobenzoate <=> Dihydropteroate + H2O (R03066, EC 2.5.1.15). Catalysed by 2-amino-4-hydroxy-6-hydroxymethyldihydropteridine diphosphokinase / dihydropteroate synthase: TrAFT101_000940.
Step 10: From the product of step 8: 6-Hydroxymethyl-7,8-dihydropterin diphosphate => Dihydropteroate. 6-Hydroxymethyl-7,8-dihydropterin diphosphate + 4-Aminobenzoate <=> Diphosphate + Dihydropteroate (R03067, EC 2.5.1.15). Catalysed by 2-amino-4-hydroxy-6-hydroxymethyldihydropteridine diphosphokinase / dihydropteroate synthase: TrAFT101_000940.
Step 11: Dihydropteroate => Dihydrofolate. ATP + Dihydropteroate + L-Glutamate <=> ADP + Orthophosphate + Dihydrofolate (R02237, EC 6.3.2.12, 6.3.2.17). Catalysed by folylpolyglutamate synthase: TrAFT101_005679 (36608455), MET6 (36618157); dihydrofolate synthase: TrAFT101_006233 (36616573).
Step 12: Dihydrofolate <=> Tetrahydrofolate. Tetrahydrofolate + NAD+ <=> Dihydrofolate + NADH + H+ (R00936, EC 1.5.1.3). Catalysed by dihydrofolate reductase: TrAFT101_004112 (36607235). Alternatively: Tetrahydrofolate + NADP+ <=> Dihydrofolate + NADPH + H+ (R00939, EC 1.5.1.3). Catalysed by dihydrofolate reductase: TrAFT101_004112.

Reaction sequence 2 (genes listed for only part of it)
Step 1: GTP => (8S)-3',8-Cyclo-7,8-dihydroguanosine 5'-triphosphate. GTP + S-Adenosyl-L-methionine + Reduced acceptor <=> (8S)-3',8-Cyclo-7,8-dihydroguanosine 5'-triphosphate + 5'-Deoxyadenosine + L-Methionine + Acceptor (R09394, EC 4.1.99.22). Catalysed by GTP 3',8-cyclase: TrAFT101_003615 (36615689).
Step 2: (8S)-3',8-Cyclo-7,8-dihydroguanosine 5'-triphosphate => Precursor Z. Reaction R11372. No gene is listed for this step.
Step 3: Precursor Z => Molybdopterin. Precursor Z + 2 Thiocarboxy-[sulfur-carrier protein] <=> Molybdopterin + 2 Sulfur-carrier protein (R09395, EC 2.8.1.12). Catalysed by molybdopterin synthase catalytic subunit: TrAFT101_009941 (36613502).
Step 4: Molybdopterin => Adenylated molybdopterin. ATP + Molybdopterin <=> Diphosphate + Adenylated molybdopterin (R09726, EC 2.7.7.75). Catalysed by gephyrin: TrAFT101_001392 (36617901).
Step 5: Adenylated molybdopterin => Molybdoenzyme molybdenum cofactor. Adenylated molybdopterin + Molybdate <=> Molybdoenzyme molybdenum cofactor + AMP + H2O (R09735, EC 2.10.1.1). Catalysed by gephyrin: TrAFT101_001392.

Further reactions
- GTP => 2,5-Diamino-6-(5-phospho-D-ribosylamino)pyrimidin-4(3H)-one. GTP + 4 H2O <=> Formate + 2,5-Diamino-6-(5-phospho-D-ribosylamino)pyrimidin-4(3H)-one + 2 Orthophosphate (R00425, EC 3.5.4.25). Catalysed by GTP cyclohydrolase II: RIB1 (36608607).
- Dihydrofolate <=> Folate. Dihydrofolate + NAD+ <=> Folate + NADH + H+ (R02235, EC 1.5.1.3). Catalysed by dihydrofolate reductase: TrAFT101_004112.
- Folate => Tetrahydrofolate. Tetrahydrofolate + 2 NAD+ <=> Folate + 2 NADH + 2 H+ (R00937, EC 1.5.1.3). Catalysed by dihydrofolate reductase: TrAFT101_004112.
- Tetrahydrofolate <=> THF-L-glutamate. ATP + Tetrahydrofolate + L-Glutamate <=> ADP + Orthophosphate + THF-L-glutamate (R00942, EC 6.3.2.17). Catalysed by folylpolyglutamate synthase: TrAFT101_005679, MET6.
- Folate => Tetrahydrofolate. Tetrahydrofolate + 2 NADP+ <=> Folate + 2 NADPH + 2 H+ (R00940, EC 1.5.1.3). Catalysed by dihydrofolate reductase: TrAFT101_004112.
- Dihydrofolate <=> Folate. Dihydrofolate + NADP+ <=> Folate + NADPH + H+ (R02236, EC 1.5.1.3). Catalysed by dihydrofolate reductase: TrAFT101_004112.
- 4a-Hydroxytetrahydrobiopterin => Dihydrobiopterin. 4a-Hydroxytetrahydrobiopterin <=> Dihydrobiopterin + H2O (R04734, EC 4.2.1.96). Catalysed by 4a-hydroxytetrahydrobiopterin dehydratase: TrAFT101_001111 (36607422).
- 7,8-Dihydrobiopterin => Tetrahydrobiopterin. Tetrahydrobiopterin + NADP+ <=> 7,8-Dihydrobiopterin + NADPH + H+ (R11765, EC 1.5.1.3). Catalysed by dihydrofolate reductase: TrAFT101_004112.
- Molybdoenzyme molybdenum cofactor => Thio-molybdenum cofactor. Molybdoenzyme molybdenum cofactor + L-Cysteine + Reduced acceptor + H+ <=> Thio-molybdenum cofactor + L-Alanine + H2O + Acceptor (R11583, EC 2.8.1.9). Catalysed by molybdenum cofactor sulfurtransferase: TrAFT101_003387 (36607365).
- Chorismate => 4-Amino-4-deoxychorismate. Chorismate + L-Glutamine <=> 4-Amino-4-deoxychorismate + L-Glutamate (R01716, EC 2.6.1.85). Catalysed by para-aminobenzoate synthetase: TrAFT101_008675 (36616269).
- 4-Amino-4-deoxychorismate => 4-Aminobenzoate. 4-Amino-4-deoxychorismate <=> 4-Aminobenzoate + Pyruvate (R05553, EC 4.1.3.38). Catalysed by 4-amino-4-deoxychorismate lyase: TrAFT101_007095 (36615254), TrAFT101_006143 (36616555).
- THF-polyglutamate <=> THF-polyglutamate. ATP + THF-polyglutamate(n) + L-Glutamate <=> ADP + Orthophosphate + THF-polyglutamate(n+1) (R04241, EC 6.3.2.17). Catalysed by folylpolyglutamate synthase: TrAFT101_005679, MET6.

This pathway is Folate biosynthesis - Trichoderma asperellum.
KEGG pathway tasp00790
Class: Metabolism > Metabolism of cofactors and vitamins
